Coenzyme metabolism > iron-sulfur cluster assembly machinery > plastidial SUF system > assembly phase > SUF-SE sulfur transfer complex > cysteine desulfurase activator component SUF-E2/3
Brassica rapa, MapMan bin assignment (PLAZA 5.0)

Identifier: 7.11.1.1.2.3
Parent bin: Coenzyme metabolism > iron-sulfur cluster assembly machinery > plastidial SUF system > assembly phase > SUF-SE sulfur transfer complex

Genes assigned to this bin (3):
- BraSC37t46157Z
- BraA02t06517Z
- BraA07t31067Z
